Organism: Mus musculus

Inferred computationally, by protein orthology, from the curated human pathway; names of forms and residue numbers follow that pathway's proteins.

Steps in order:

Step 1. Activated FGFR2 binds FRS3
Reaction: FRS3 + Activated FGFR2 => Activated FGFR2:FRS3
Compartment: plasma membrane
Where:
  Activated FGFR2 = any of Activated FGFR2b homodimer bound to FGF, Activated FGFR2c homodimer bound to FGF
  Activated FGFR2b homodimer bound to FGF = any of Activated FGFR2b long homodimer, Activated FGFR2b short homodimer bound to FGF
  Activated FGFR2b long homodimer = complex of HS, 2 p-8Y-FGFR2-3 (Fgfr2), 2 FGFR2b-binding FGFs
  HS = heparan sulfate
  p-8Y-FGFR2-3 (Fgfr2): with O4'-phospho-L-tyrosine at 467, O4'-phospho-L-tyrosine at 587, O4'-phospho-L-tyrosine at 589, O4'-phospho-L-tyrosine at 657, O4'-phospho-L-tyrosine at 658, O4'-phospho-L-tyrosine at 734, O4'-phospho-L-tyrosine at 770, O4'-phospho-L-tyrosine at 780
  FGFR2b-binding FGFs = any of FGF1, FGF3, FGF7, FGF10, FGF22
  Activated FGFR2b short homodimer bound to FGF = complex of HS, 2 FGFR2b-binding FGFs, 2 phospho-Phosphorylated Fibroblast growth factor receptor 2b short (Fgfr2)
  phospho-Phosphorylated Fibroblast growth factor receptor 2b short (Fgfr2): with O4'-phospho-L-tyrosine at 465, O4'-phospho-L-tyrosine at 585, O4'-phospho-L-tyrosine at 587, O4'-phospho-L-tyrosine at 655, O4'-phospho-L-tyrosine at 656, O4'-phospho-L-tyrosine at 732, O4'-phospho-L-tyrosine at 768, O4'-phospho-L-tyrosine at 777
  Activated FGFR2c homodimer bound to FGF = any of Activated FGFR2c long homodimer, Activated FGFR2c short homodimer bound to FGF
  Activated FGFR2c long homodimer = complex of HS, 2 FGFR2c-binding FGFs, 2 p-8Y-FGFR2c long (Fgfr2)
  FGFR2c-binding FGFs = any of FGF1, FGF2(143-288) (Fgf2), FGF4, FGF5-1, FGF6, FGF8-1, Fgf9, FGF16, FGF17-1, FGF18, FGF20, GalNAc-T178-FGF23(25-251)
  GalNAc-T178-FGF23(25-251): with O-(N-acetylamino)galactosyl-L-threonine at 178
  p-8Y-FGFR2c long (Fgfr2): with O4'-phospho-L-tyrosine at 466, O4'-phospho-L-tyrosine at 586, O4'-phospho-L-tyrosine at 588, O4'-phospho-L-tyrosine at 656, O4'-phospho-L-tyrosine at 657, O4'-phospho-L-tyrosine at 733, O4'-phospho-L-tyrosine at 769, O4'-phospho-L-tyrosine at 779
  Activated FGFR2c short homodimer bound to FGF = complex of HS, 2 FGFR2c-binding FGFs, 2 p-8Y-FGFR2-5 (Fgfr2)
  p-8Y-FGFR2-5 (Fgfr2): with O4'-phospho-L-tyrosine at 464, O4'-phospho-L-tyrosine at 584, O4'-phospho-L-tyrosine at 586, O4'-phospho-L-tyrosine at 654, O4'-phospho-L-tyrosine at 655, O4'-phospho-L-tyrosine at 731, O4'-phospho-L-tyrosine at 767, O4'-phospho-L-tyrosine at 777
  Activated FGFR2:FRS3 = complex of FRS3, Activated FGFR2
Evidence (PubMed): 10629055, 19187780, 15094036, 9660748
Follows, from another pathway: Autocatalytic phosphorylation of FGFR2b; Autocatalytic phosphorylation of FGFR2c
Next: step 2

Step 2. Activated FGFR2 phosphorylates FRS3
Reaction: 5 ATP [cytosol] + Activated FGFR2:FRS3 [plasma membrane] => 5 ADP [cytosol] + Activated FGFR2:p-FRS3 [plasma membrane]
Catalyst: Activated FGFR2:FRS3 [plasma membrane], protein tyrosine kinase activity (EC 2.7.10.2)
Where:
  Activated FGFR2:p-FRS3 = complex of phospho-Frs3, Activated FGFR2
  phospho-Frs3: with O4'-phospho-L-tyrosine at 192, O4'-phospho-L-tyrosine at 287, O4'-phospho-L-tyrosine at 322, O4'-phospho-L-tyrosine at 417, O4'-phospho-L-tyrosine at 455
Evidence (PubMed): 12419216, 9182757
Next: step 8, step 5

Step 3. Activated FGFR2 binds FRS2
Reaction: FRS2 + Activated FGFR2 => Activated FGFR2:FRS2
Compartment: plasma membrane
Where:
  Activated FGFR2:FRS2 = complex of FRS2, Activated FGFR2
Evidence (PubMed): 10629055, 18373495, 9660748
Follows, from another pathway: Autocatalytic phosphorylation of FGFR2b; Autocatalytic phosphorylation of FGFR2c
Next: step 4

Step 4. Activated FGFR2 phosphorylates FRS2
Reaction: Activated FGFR2:FRS2 [plasma membrane] + 6 ATP [cytosol] => 6 ADP [cytosol] + Activated FGFR2:p-FRS2 [plasma membrane]
Catalyst: Activated FGFR2:FRS2 [plasma membrane], protein tyrosine kinase activity (EC 2.7.10.2)
Inhibitors (-): Activated FGFR2:p-8T-FRS2 [plasma membrane]
Where:
  Activated FGFR2:p-FRS2 = complex of phospho-Frs2(1-508) {O4'-phospho-L-tyrosine at 436, O4'-phospho-L-tyrosine at 196, O4'-phospho-L-tyrosine at 306, O4'-phospho-L-tyrosine at 349, O4'-phospho-L-tyrosine at 392, O4'-phospho-L-tyrosine at 471}, Activated FGFR2
  Activated FGFR2:p-8T-FRS2 = complex of phospho-Frs2(2-508) {O-phospho-L-threonine at 132, O-phospho-L-threonine at 135, O-phospho-L-threonine at 138, O-phospho-L-threonine at 376, O-phospho-L-threonine at 452, O-phospho-L-threonine at 455, O-phospho-L-threonine at 458, O-phospho-L-threonine at 463}, Activated FGFR2
Evidence (PubMed): 8780727, 9632781, 9182757, 12026167
Next: step 8, step 5
Leads on, in another pathway, to: Activated FGFR2:p-FRS2 binds GRB2:GAB1:PIK3R1; Activated FGFR2:p-FRS2:p-PPTN11 binds GRB2:GAB1:PI3KR1

Step 5. Activated FGFR2:p-FRS bind to PPTN11
Reaction: Activated FGFR2:p-FRS [plasma membrane] + PTPN11 [cytosol] => Activated FGFR2:p-FRS:PTPN11 [plasma membrane]
Where:
  Activated FGFR2:p-FRS = any of Activated FGFR2:p-FRS2, Activated FGFR2:p-FRS3
  Activated FGFR2:p-FRS:PTPN11 = complex of Activated FGFR2:p-FRS, PTPN11
Evidence (PubMed): 14534538, 9632781
Next: step 6

Step 6. Activated FGFR2 phosphorylates PPTN11
Reaction: 2 ATP [cytosol] + Activated FGFR2:p-FRS:PTPN11 [plasma membrane] => Activated FGFR2:p-FRS:p-PTPN11 [plasma membrane] + 2 ADP [cytosol]
Catalyst: Activated FGFR2:p-FRS:PTPN11 [plasma membrane], protein tyrosine kinase activity (EC 2.7.10.2)
Where:
  Activated FGFR2:p-FRS:p-PTPN11 = complex of Activated FGFR2:p-FRS, p-Y542,Y580-PTPN11 (Ptpn11)
  p-Y542,Y580-PTPN11 (Ptpn11): with O4'-phospho-L-tyrosine at 542, O4'-phospho-L-tyrosine at 580
Evidence (PubMed): 14534538, 18373495, 9299490
Next: step 7
Leads on, in another pathway, to: p-CBL:GRB2 binds p-FRS2:activated FGFR2

Step 7. Activated FGFR2:p-FRS:p-PTPN11 activates RAS nucleotide exchange
Reaction: GTP [cytosol] + p21 RAS:GDP [plasma membrane] => p21 RAS:GTP [plasma membrane] + GDP [cytosol]
Activators (+): Activated FGFR2:p-FRS:p-PTPN11 [plasma membrane]
Where:
  p21 RAS:GDP = complex of mature p21 RAS, GDP
  mature p21 RAS = any of S-Farn-Me-PalmS KRAS4A (Kras), S-Farn-Me PalmS NRAS (Nras), S-Farn-Me-2xPalmS HRAS (Hras), S-Farn-Me KRAS4B (Kras)
  S-Farn-Me-PalmS KRAS4A (Kras): with S-farnesyl-L-cysteine methyl ester at 186, S-palmitoyl-L-cysteine at 180
  S-Farn-Me PalmS NRAS (Nras): with S-farnesyl-L-cysteine methyl ester at 186, S-palmitoyl-L-cysteine at 181
  S-Farn-Me-2xPalmS HRAS (Hras): with S-farnesyl-L-cysteine methyl ester at 186, S-palmitoyl-L-cysteine at 181, S-palmitoyl-L-cysteine at 184
  S-Farn-Me KRAS4B (Kras): with S-farnesyl-L-cysteine methyl ester at 185
  p21 RAS:GTP = complex of mature p21 RAS, GTP
Evidence (PubMed): 9632781, 17227708, 18452557

Step 8. Activated FGFR2:pFRS binds GRB2:SOS1
Reaction: Activated FGFR2:p-FRS [plasma membrane] + GRB2-1:SOS1 [cytosol] => Activated FGFR2:p-FRS:GRB2:SOS1 [plasma membrane]
Where:
  GRB2-1:SOS1 = complex of SOS1, GRB2-1
  Activated FGFR2:p-FRS:GRB2:SOS1 = complex of Activated FGFR2:p-FRS, GRB2-1:SOS1
Evidence (PubMed): 11353842, 8780727, 7559490, 11447289, 9182757
Next: step 9
Leads on, in another pathway, to: RAS GEFs promote RAS nucleotide exchange

Step 9. Activated FGFR2:p-FRS2:GRB2:SOS1 activates RAS nucleotide exchange
Reaction: GTP [cytosol] + p21 RAS:GDP [plasma membrane] => p21 RAS:GTP [plasma membrane] + GDP [cytosol]
Catalyst: Activated FGFR2:p-FRS:GRB2:SOS1 [plasma membrane], guanyl-nucleotide exchange factor activity
Evidence (PubMed): 8493579

Participating genes (25): Fgf1, Fgf10, Fgf16, Fgf17, Fgf18, Fgf2, Fgf20, Fgf22, Fgf23, Fgf3, Fgf4, Fgf5, Fgf6, Fgf7, Fgf8, Fgf9, Fgfr2, Frs2, Frs3, Grb2, Hras, Kras, Nras, Ptpn11, Sos1

These steps make up the pathway: FRS-mediated FGFR2 signaling
Reactome R-MMU-5654700

Parent pathway: Downstream signaling of activated FGFR2

Evidence (PubMed): 10377388, 11447289, 9182757, 16682955, 15863030, 18452557